A KEGG organism pathway
Organism: Puntigrus tetrazona (Sumatra barb) (Eukaryotes > Animals > Fishes > Cypriniformes)
Genes are placed on KEGG's reference pathway by orthology. The organism may not use every step.

[Reaction sequence 1]
(1) D-Fructose 6-phosphate => D-Glucosamine 6-phosphate. L-Glutamine + D-Fructose 6-phosphate <=> L-Glutamate + D-Glucosamine 6-phosphate (R00768, EC 2.6.1.16). Catalysed by glutamine---fructose-6-phosphate transaminase (isomerizing): gfpt2 (122326717), gfpt1 (122351060).
(2) D-Glucosamine 6-phosphate => N-Acetyl-D-glucosamine 6-phosphate. Acetyl-CoA + D-Glucosamine 6-phosphate <=> CoA + N-Acetyl-D-glucosamine 6-phosphate (R02058, EC 2.3.1.4). Catalysed by glucosamine-phosphate N-acetyltransferase: gnpnat1 (122362105).
(3) N-Acetyl-D-glucosamine 6-phosphate <=> N-Acetyl-alpha-D-glucosamine 1-phosphate (R08193, EC 5.4.2.3). Catalysed by phosphoacetylglucosamine mutase: pgm3 (122342783).
(4) N-Acetyl-alpha-D-glucosamine 1-phosphate => UDP-N-acetyl-alpha-D-glucosamine. UTP + N-Acetyl-alpha-D-glucosamine 1-phosphate <=> Diphosphate + UDP-N-acetyl-alpha-D-glucosamine (R00416, EC 2.7.7.23). Catalysed by UDP-N-acetylglucosamine/UDP-N-acetylgalactosamine diphosphorylase: uap1l1 (122345595), uap1 (122347240).

[Reaction sequence 2]
(1) alpha-D-Glucose => alpha-D-Glucose 6-phosphate. ATP + alpha-D-Glucose <=> ADP + alpha-D-Glucose 6-phosphate (R01786, EC 2.7.1.1, 2.7.1.2). Catalysed by hexokinase: hk2 (122345156), hkdc1 (122356180), hk1 (122356181); glucokinase: gck (122350055).
(2) alpha-D-Glucose 6-phosphate <=> D-Glucose 1-phosphate. D-Glucose 1-phosphate <=> alpha-D-Glucose 6-phosphate (R00959, EC 5.4.2.2). Catalysed by phosphoglucomutase: pgm1 (122347090), 122358138; phosphoglucomutase / phosphopentomutase: pgm2 (122351468).
(3) D-Glucose 1-phosphate <=> UDP-glucose. UTP + D-Glucose 1-phosphate <=> Diphosphate + UDP-glucose (R00289, EC 2.7.7.9). Catalysed by UTP--glucose-1-phosphate uridylyltransferase: ugp2a (122345635), ugp2b (122361920).

[Reaction sequence 3]
(1) D-Mannose => D-Mannose 6-phosphate. ATP + D-Mannose <=> ADP + D-Mannose 6-phosphate (R01326, EC 2.7.1.1). Catalysed by hexokinase: hk2, hkdc1, hk1.
(2) D-Mannose 6-phosphate <=> D-Mannose 1-phosphate (R01818, EC 5.4.2.8). Catalysed by phosphomannomutase: pmm1 (122330255), pmm2 (122346532).
(3) D-Mannose 1-phosphate <=> GDP-mannose. GTP + D-Mannose 1-phosphate <=> Diphosphate + GDP-mannose (R00885, EC 2.7.7.13). Catalysed by mannose-1-phosphate guanylyltransferase: gmppb (122328082), 122346479, gmppaa (122352076).

[Reaction sequence 4]
(1) alpha-D-Galactose => alpha-D-Galactose 1-phosphate. ATP + alpha-D-Galactose <=> ADP + alpha-D-Galactose 1-phosphate (R01092, EC 2.7.1.6). Catalysed by galactokinase: galk1 (122355069).
(2) alpha-D-Galactose 1-phosphate <=> UDP-alpha-D-galactose. UDP-glucose + alpha-D-Galactose 1-phosphate <=> D-Glucose 1-phosphate + UDP-alpha-D-galactose (R00955, EC 2.7.7.12). Catalysed by UDPglucose--hexose-1-phosphate uridylyltransferase: galt (122352626).

[Reaction sequence 5]
(1) L-Fucose => L-Fucose 1-phosphate. ATP + L-Fucose <=> ADP + L-Fucose 1-phosphate (R03161, EC 2.7.1.52). Catalysed by fucokinase: 122330623.
(2) L-Fucose 1-phosphate <=> GDP-L-fucose. GTP + L-Fucose 1-phosphate <=> Diphosphate + GDP-L-fucose (R01951, EC 2.7.7.30). Catalysed by fucose-1-phosphate guanylyltransferase: fpgt (122350491).

[Reaction sequence 6 (genes listed for only part of it)]
(1) UDP-glucose => UDP-glucuronate. UDP-glucose + H2O + 2 NAD+ <=> UDP-glucuronate + 2 NADH + 2 H+ (R00286, EC 1.1.1.22). Catalysed by UDPglucose 6-dehydrogenase: ugdh (122348383).
(2) UDP-glucuronate => UDP-D-xylose. UDP-glucuronate <=> UDP-D-xylose + CO2 (R01384, EC 4.1.1.35). Catalysed by UDP-glucuronate decarboxylase: uxs1 (122351525).
(3) UDP-D-xylose <=> UDP-L-arabinose. Reaction R01473. No gene is listed for this step.

[Further reactions]
* N-Acetyl-alpha-D-galactosamine 1-phosphate <=> UDP-N-acetyl-D-galactosamine. UTP + N-Acetyl-alpha-D-galactosamine 1-phosphate <=> Diphosphate + UDP-N-acetyl-D-galactosamine (R10183, EC 2.7.7.83). Catalysed by UDP-N-acetylglucosamine/UDP-N-acetylgalactosamine diphosphorylase: uap1l1, uap1.
* N-Acetyl-D-glucosamine => N-Acetyl-D-glucosamine 6-phosphate. ATP + N-Acetyl-D-glucosamine <=> ADP + N-Acetyl-D-glucosamine 6-phosphate (R01201, EC 2.7.1.59). Catalysed by N-acetylglucosamine kinase: 122348106.
* D-Fructose 6-phosphate <=> D-Mannose 6-phosphate. D-Mannose 6-phosphate <=> D-Fructose 6-phosphate (R00772, EC 5.3.1.8). Catalysed by mannose-6-phosphate isomerase: mpi (122330747).
* UDP-glucose <=> UDP-alpha-D-galactose (R00291, EC 5.1.3.2). Catalysed by UDP-glucose 4-epimerase: gale (122362144).
* D-Glucuronate => D-Glucuronate 1-phosphate. ATP + D-Glucuronate <=> ADP + D-Glucuronate 1-phosphate (R01476, EC 2.7.1.43). Catalysed by glucuronokinase: 122359162.
* D-Glucosamine 6-phosphate => D-Fructose 6-phosphate. D-Glucosamine 6-phosphate + H2O <=> D-Fructose 6-phosphate + Ammonia (R00765, EC 3.5.99.6). Catalysed by glucosamine-6-phosphate deaminase: gnpda1 (122357212), gnpda2 (122358170).
* UDP-N-acetyl-alpha-D-glucosamine => Chitin. UDP-N-acetyl-alpha-D-glucosamine + Chitin <=> UDP + Chitin (R02335, EC 2.4.1.16). Catalysed by chitin synthase: 122322915, 122322916, chs1 (122356431).
* Chitin => N-Acetyl-D-glucosamine. Chitin + H2O <=> N-Acetyl-D-glucosamine + Chitin (R01206, EC 3.2.1.14). Catalysed by chitinase: 122329135, chia.1 (122353555), chia.2 (122353560), 122353605, ovgp1 (122353793).
* N-Acetyl-D-glucosamine <=> N-Acetyl-D-mannosamine (R01207, EC 5.1.3.8). Catalysed by N-acylglucosamine 2-epimerase: 122350099.
* N-Acetyl-D-mannosamine => N-Acetyl-D-mannosamine 6-phosphate. ATP + N-Acetyl-D-mannosamine <=> ADP + N-Acetyl-D-mannosamine 6-phosphate (R02705, EC 2.7.1.60). Catalysed by bifunctional UDP-N-acetylglucosamine 2-epimerase / N-acetylmannosamine kinase: gne (122346222).
* N-Acetyl-D-glucosamine 6-phosphate => D-Glucosamine 6-phosphate. N-Acetyl-D-glucosamine 6-phosphate + H2O <=> D-Glucosamine 6-phosphate + Acetate (R02059, EC 3.5.1.25). Catalysed by N-acetylglucosamine-6-phosphate deacetylase: amdhd2 (122341446).
* D-Glucosamine => D-Glucosamine 6-phosphate. ATP + D-Glucosamine <=> ADP + D-Glucosamine 6-phosphate (R01961, EC 2.7.1.1). Catalysed by hexokinase: hk2, hkdc1, hk1.
* Chitin => Chitobiose. Chitin + H2O <=> Chitobiose + Chitin (R02334, EC 3.2.1.14). Catalysed by chitinase: 122329135, chia.1, chia.2, 122353605, ovgp1.
* Chitobiose => N-Acetyl-D-glucosamine. Chitobiose + H2O <=> 2 N-Acetyl-D-glucosamine (R00022, EC 3.2.1.52). Catalysed by hexosaminidase: hexa (122331208), hexb (122345290).
* alpha-D-Glucose 6-phosphate <=> beta-D-Fructose 6-phosphate (R02740, EC 5.3.1.9). Catalysed by glucose-6-phosphate isomerase: gpib (122323083), gpia (122330803).
* alpha-D-Glucose 6-phosphate <=> D-Fructose 6-phosphate (R13199, EC 5.3.1.9). Catalysed by glucose-6-phosphate isomerase: gpib, gpia.
* D-Fructose => D-Fructose 6-phosphate. ATP + D-Fructose <=> ADP + D-Fructose 6-phosphate (R00760, EC 2.7.1.1). Catalysed by hexokinase: hk2, hkdc1, hk1.
* N-Acetyl-D-galactosamine => N-Acetyl-alpha-D-galactosamine 1-phosphate. N-Acetyl-D-galactosamine + ATP <=> N-Acetyl-alpha-D-galactosamine 1-phosphate + ADP (R08967, EC 2.7.1.157). Catalysed by N-acetylgalactosamine kinase: galk2 (122330569).

The pathway described above: Amino sugar and nucleotide sugar metabolism - Puntigrus tetrazona (Sumatra barb)
KEGG pathway ptet00520
Class: Metabolism > Glycan biosynthesis and metabolism

[Modules complete in this genome]
* UDP-Glc biosynthesis, Glc => UDP-Glc (M00549)
* UDP-Gal biosynthesis, Gal => UDP-Gal (M00554)
* UDP-GlcNAc biosynthesis, eukaryotes, Fru-6P => UDP-GlcNAc (M00892)
* UDP-GlcNAc biosynthesis, GlcNAc => UDP-GlcNAc (M01003)
* GDP-Man biosynthesis, Man => GDP-Man (M01015)
* GDP-L-Fuc biosynthesis, L-Fuc => GDP-L-Fuc (M01001)
* GDP-Man biosynthesis, Fru-6P => GDP-Man (M01000)
